Adenosylcobalamin biosynthesis in Nitrospina gracilis 3/211

Class: Cofactor biosynthesis. Proteins placed by automatic annotation (unreviewed entries).

Sub-pathway: cob(II)yrinate a,c-diamide from sirohydrochlorin (anaerobic route)
Step 10 of 10: cobyrinate a,c-diamide synthase (glutamine-hydrolyzing) (EC 6.3.5.11). Genes: cbiA (NITGR_290016, M1YIU6)
  cob(II)yrinate + 2 L-glutamine + 2 ATP + 2 H2O = cob(II)yrinate a,c diamide + 2 L-glutamate + 2 ADP + 2 phosphate + 2 H(+) [RHEA:26289]

Sub-pathway: adenosylcobalamin from cob(II)yrinate a,c-diamide
Step 2 of 7: corrinoid adenosyltransferase (EC 2.5.1.17). Genes: yvqK (NITGR_730024, M1Z243)
  2 cob(II)alamin + reduced [electron-transfer flavoprotein] + 2 ATP = 2 adenosylcob(III)alamin + 2 triphosphate + oxidized [electron-transfer flavoprotein] + 3 H(+) [RHEA:28671]
  2 cob(II)yrinate a,c diamide + reduced [electron-transfer flavoprotein] + 2 ATP = 2 adenosylcob(III)yrinate a,c-diamide + 2 triphosphate + oxidized [electron-transfer flavoprotein] + 3 H(+) [RHEA:11528]
Step 5 of 7: adenosylcobinamide-phosphate guanylyltransferase (EC 2.7.7.62); adenosylcobinamide kinase (EC 2.7.1.156). Genes: bluB (NITGR_290018, M1ZAV6)
  adenosylcob(III)inamide phosphate + GTP + H(+) = adenosylcob(III)inamide-GDP + diphosphate [RHEA:22712]
  adenosylcob(III)inamide + ATP = adenosylcob(III)inamide phosphate + ADP + H(+) [RHEA:15769]
  adenosylcob(III)inamide + GTP = adenosylcob(III)inamide phosphate + GDP + H(+) [RHEA:15765]
Step 7 of 7: adenosylcobinamide-GDP ribazoletransferase (EC 2.7.8.26). Genes: cobS (NITGR_290019, M1YYT2)
  alpha-ribazole + adenosylcob(III)inamide-GDP = adenosylcob(III)alamin + GMP + H(+) [RHEA:16049]
  alpha-ribazole 5'-phosphate + adenosylcob(III)inamide-GDP = adenosylcob(III)alamin 5'-phosphate + GMP + H(+) [RHEA:23560]

Not placed at a step:
Other members. Genes: cobQ (NITGR_610049, M1YLD5)
